# Cell cycle organisation > cytokinesis > preprophase microtubule organization > TON1-TRM-PP2A (TTP) preprophase band formation complex > component TRM

Organism: Oryza sativa Kitaake
Source: MapMan bin assignment (PLAZA 5.0)

Genes assigned to this bin (3):
- OsKitaake07g220600
- OsKitaake03g218400
- OsKitaake07g006500

Identifier: 13.4.1.2.2
Parent bin: Cell cycle organisation > cytokinesis > preprophase microtubule organization > TON1-TRM-PP2A (TTP) preprophase band formation complex
